A KEGG organism pathway
Organism: Scophthalmus maximus (turbot) (Eukaryotes > Animals > Fishes > other Teleostei)
Genes are placed on KEGG's reference pathway by orthology. The organism may not use every step.

Interactions and regulation (reference wiring, genes placed by orthology):
  atm phosphorylates 118287266 [BRCA1].
  118287266 [BRCA1] binds brip1, bard1, rbbp8, palb2 and abraxas1.
  118287266 [BRCA1] is linked to brca2 (relation type not given).
  rbbp8 binds mre11a.
  brip1 binds topbp1.
  palb2 binds brca2.
  rad50 binds mre11a and rbbp8.
  rad50 is linked to nbn (relation type not given).
  babam1 binds babam2, brcc3 and abraxas1.
  sycp3 inhibits brca2.

Genes:
  118283979: polyribonucleotide nucleotidyltransferase 1, mitochondrial [K00962; EC 2.7.7.8]
  cdk1 (118283885): cyclin-dependent kinase 1 [K02087; EC 2.7.11.22, 2.7.11.23]
  cdk2 (118309643): cyclin-dependent kinase 2 [K02206; EC 2.7.11.22]
  mcm5 (118288554): DNA replication licensing factor MCM5 [K02209; EC 5.6.2.3]
  mcm7 (118319756): DNA replication licensing factor MCM7 isoform X1 [K02210; EC 5.6.2.3]
  mcm4 (118311047): DNA replication licensing factor MCM4 [K02212; EC 5.6.2.3]
  chek1 (118301186): serine/threonine-protein kinase Chk1 [K02216; EC 2.7.11.1]
  pold1 (118288591): DNA polymerase delta catalytic subunit [K02327; EC 2.7.7.7]
  pold2 (118313607): DNA polymerase delta subunit 2 [K02328]
  mcm2 (118308759): DNA replication licensing factor MCM2 [K02540; EC 5.6.2.3]
  mcm3 (118290473): DNA replication licensing factor MCM3 [K02541; EC 5.6.2.3]
  mcm6 (118311760): DNA replication licensing factor MCM6 [K02542; EC 5.6.2.3]
  rad1 (118284478): cell cycle checkpoint protein RAD1 isoform X1 [K02830; EC 3.1.11.2]
  ssbp1 (118286406): single-stranded DNA-binding protein, mitochondrial [K03111]
  top3a (118288694): DNA topoisomerase 3-alpha [K03165; EC 5.6.2.1]
  top3b (118314471): DNA topoisomerase 3-beta-1 [K03165; EC 5.6.2.1]
  pold3 (118311399): DNA polymerase delta subunit 3 isoform X1 [K03504]
  pold4 (118312478): DNA polymerase delta subunit 4 isoform X1 [K03505]
  tp53 (118320602): cellular tumor antigen p53 [K04451]
  rad51 (118289877): DNA repair protein RAD51 homolog 1 [K04482]
  atm (118295539): serine-protein kinase ATM [K04728; EC 2.7.11.1]
  atr (118286109): serine/threonine-protein kinase ATR [K06640; EC 2.7.11.1]
  chek2 (118314379): serine/threonine-protein kinase Chk2 [K06641; EC 2.7.11.1]
  rad17 (118314151): cell cycle checkpoint protein RAD17 isoform X1 [K06662]
  rpa1 (118299542): replication protein A 70 kDa DNA-binding subunit isoform X1 [K07466]
  118300822: replication protein A 70 kDa DNA-binding subunit isoform X1 [K07466]
  mlh1 (118283625): DNA mismatch repair protein Mlh1 [K08734]
  msh6 (118283877): DNA mismatch repair protein Msh6 isoform X1 [K08737]
  brca2 (118299074): breast cancer type 2 susceptibility protein [K08775]
  mus81 (118284636): crossover junction endonuclease MUS81 [K08991; EC 3.1.22.-]
  slx4 (118312151): structure-specific endonuclease subunit SLX4 isoform X2 [K10484]
  ube2na (118315931): ubiquitin-conjugating enzyme E2Na [K10580; EC 2.3.2.23]
  ube2nb (118317456): ubiquitin-conjugating enzyme E2Nb [K10580; EC 2.3.2.23]
  herc2 (118318536): E3 ubiquitin-protein ligase HERC2 isoform X1 [K10595; EC 2.3.2.26]
  118287266: breast cancer type 1 susceptibility protein homolog [K10605; EC 2.3.2.27]
  rad18 (118309687): E3 ubiquitin-protein ligase RAD18 isoform X2 [K10627; EC 2.3.2.27]
  rnf8 (118290303): E3 ubiquitin-protein ligase rnf8 isoform X1 [K10667; EC 2.3.2.27]
  bard1 (118282768): BRCA1-associated RING domain protein 1 isoform X1 [K10683]
  118309634: ubiquitin-conjugating enzyme E2 variant 2 isoform X2 [K10704]
  ube2v2 (118311048): ubiquitin-conjugating enzyme E2 variant 2 [K10704]
  ube2v1 (118317484): ubiquitin-conjugating enzyme E2 variant 1 [K10704]
  topbp1 (118287482): DNA topoisomerase 2-binding protein 1 [K10728]
  recql4 (118292190): ATP-dependent DNA helicase Q4 [K10730; EC 5.6.2.4]
  rpa2 (118300019): replication protein A 32 kDa subunit isoform X1 [K10739]
  118310934: replication protein A 32 kDa subunit-like isoform X1 [K10739]
  rpa3 (118291656): replication protein A 14 kDa subunit [K10740]
  dna2 (118301824): DNA replication ATP-dependent helicase/nuclease DNA2 [K10742; EC 5.6.2.3, 3.1.-.-]
  exo1 (118284142): exonuclease 1 isoform X1 [K10746; EC 3.1.-.-]
  lig1 (118310345): DNA ligase 1 [K10747; EC 6.5.1.1, 6.5.1.6, 6.5.1.7]
  mre11a (118299390): double-strand break repair protein MRE11 isoform X1 [K10865]
  rad50 (118301005): DNA repair protein RAD50 isoform X1 [K10866; EC 3.6.-.-]
  nbn (118300655): nibrin isoform X1 [K10867]
  rad51c (118316930): DNA repair protein RAD51 homolog 3 [K10870]
  rad51d (118300786): DNA repair protein RAD51 homolog 4 isoform X1 [K10871]
  rad52 (118314771): DNA repair protein RAD52 homolog isoform X2 [K10873]
  118318689: DNA repair and recombination protein RAD54-like [K10875; EC 5.6.2.-]
  124850122: LOW QUALITY PROTEIN: DNA repair and recombination protein RAD54-like [K10875; EC 5.6.2.-]
  rad54b (118311996): DNA repair and recombination protein RAD54B [K10877; EC 5.6.2.-]
  xrcc2 (118291460): DNA repair protein XRCC2 [K10879]
  xrcc3 (118290505): DNA repair protein XRCC3 isoform X1 [K10880]
  eme1 (118287831): crossover junction endonuclease EME1 [K10882; EC 3.1.22.-]
  fancm (118285890): Fanconi anemia group M protein isoform X1 [K10896]
  palb2 (118312289): partner and localizer of BRCA2 [K10897]
  blm (118315001): Bloom syndrome protein homolog isoform X1 [K10901; EC 5.6.2.4]
  recql5 (118288318): ATP-dependent DNA helicase Q5 isoform X1 [K10902; EC 5.6.2.4]
  hus1 (118291181): checkpoint protein HUS1 [K10903]
  118309528: ATR-interacting protein isoform X1 [K10905]
  rmi1 (118313414): recQ-mediated genome instability protein 1 [K10990]
  rad9a (118319013): cell cycle checkpoint control protein RAD9A isoform X1 [K10994; EC 3.1.11.2]
  rtel1 (118316258): regulator of telomere elongation helicase 1 isoform X1 [K11136; EC 5.6.2.3]
  118284023: core histone macro-H2A.2 isoform X1 [K11251]
  118285071: histone H2A-like [K11251]
  118285072: histone H2A-like [K11251]
  118285928: histone H2A [K11251]
  118285929: histone H2A [K11251]
  118287585: histone H2A-like [K11251]
  118287590: histone H2A-like [K11251]
  118299072: histone H2A-like [K11251]
  118300299: histone H2A-like [K11251]
  118300300: late histone H2A.L3 [K11251]
  118300301: late histone H2A.L3 [K11251]
  118300302: late histone H2A.L3 [K11251]
  118300303: late histone H2A.L3 [K11251]
  118300304: histone H2A-like [K11251]
  118300306: histone H2A-like [K11251]
  118300307: histone H2A-like [K11251]
  118300308: histone H2A-like [K11251]
  118301137: histone H2AX [K11251]
  118301355: histone H2A [K11251]
  118301641: core histone macro-H2A.1 isoform X1 [K11251]
  118313665: histone H2A.V [K11251]
  118313916: histone H2A.Z [K11251]
  124849365: histone H2A [K11251]
  124849578: late histone H2A.L3 [K11251]
  pds5b (118300042): sister chromatid cohesion protein PDS5 homolog B [K11267]
  pds5a (118311949): sister chromatid cohesion protein PDS5 homolog A isoform X1 [K11267]
  118287473: histone H1.11L-like [K11275]
  118287485: histone H1-like isoform X1 [K11275]
  118300282: histone H1-like [K11275]
  brcc3 (118285202): lys-63-specific deubiquitinase BRCC36 [K11864; EC 3.4.19.-]
  babam2 (118285836): BRISC and BRCA1-A complex member 2 [K12173]
  slx1b (118302844): structure-specific endonuclease subunit SLX1 isoform X1 [K15078; EC 3.6.1.-]
  pif1 (118311079): ATP-dependent DNA helicase PIF1 isoform X1 [K15255; EC 5.6.2.3]
  gen1 (118290269): flap endonuclease GEN homolog 1 [K15338; EC 3.1.-.-]
  brip1 (118299103): Fanconi anemia group J protein isoform X1 [K15362; EC 5.6.2.3]
  rmi2 (118288362): recQ-mediated genome instability protein 2 [K15365]
  pias4a (118318307): E3 SUMO-protein ligase PIAS4-A [K16065; EC 2.3.2.27]
  sycp3 (118315345): synaptonemal complex protein 3 [K19528]
  rbbp8 (118291391): DNA endonuclease RBBP8 isoform X1 [K20773; EC 3.1.-.-]
  abraxas1 (118284847): BRCA1-A complex subunit Abraxas 1 [K20774]
  babam1 (118318054): BRISC and BRCA1-A complex member 1 [K20776]
  rnf168 (118298032): E3 ubiquitin-protein ligase rnf168 isoform X1 [K20779; EC 2.3.2.31]
  mdc1 (118312553): mediator of DNA damage checkpoint protein 1 [K20780]
  tp53bp1 (118301926): tumor suppressor p53-binding protein 1 [K20915]
  nsmce2 (118307507): E3 SUMO-protein ligase NSE2 [K22756; EC 2.3.2.-]
  fignl1 (118283457): fidgetin-like protein 1 [K22766; EC 5.6.2.-]
  smc5 (118317253): structural maintenance of chromosomes protein 5 [K22803]
  smc6 (118289745): structural maintenance of chromosomes protein 6-like [K22804]
  spidr (118310808): DNA repair-scaffolding protein [K22806]
  nsmce1 (118312165): non-structural maintenance of chromosomes element 1 homolog [K22817; EC 2.3.2.27]
  ndnl2 (118316477): necdin-like 2 isoform X1 [K22823]
  nsmce4a (118283776): non-structural maintenance of chromosomes element 4 homolog A isoform X1 [K22825]
  zswim7 (118300783): zinc finger SWIM domain-containing protein 7 isoform X1 [K25770]
  swsap1 (118288366): ATPase SWSAP1 isoform X1 [K25771]
  slf1 (118314076): SMC5-SMC6 complex localization factor protein 1 [K26126]
  slf2 (118284013): SMC5-SMC6 complex localization factor protein 2 isoform X1 [K26127]

This pathway is Homologous recombination - Scophthalmus maximus (turbot).
KEGG pathway smau03440
Class: Genetic Information Processing > Replication and repair
